One subsystem of 2769485.3 (emmamglass/ProbioticsAndWomensHealth), a genome-scale metabolic model of Parvimonas parva: 3 reactions and 2 genes.
The model file names no subsystems; reactions are grouped by the subsystem or pathway that their identifiers have in BiGG, VMH, KEGG or MetaCyc, so a group may be only a fragment of its pathway.
Identifiers like lli:uc509_1501 are KEGG genes, often of other species, which seem to stand in for this genome's matching genes.

reaction | equation | compartment | EC | gene rule | PMID
2-phenyl-1,3-propanediol monocarbamate:NAD+ oxidoreductase | 2-Phenyl-1,3-propanediol monocarbamate + NAD <-> 3-Carbamoyl-2-phenylpropionaldehyde + NADH + H+ | cytosol | 1.1.1.1 | lli:uc509_1501 or pmic:NW74_00650 | -
4-hydroxy-5-phenyltetrahydro-1,3-oxazin-2-one:NAD+ oxidoreductase | 4-Hydroxy-5-phenyltetrahydro-1,3-oxazin-2-one + NAD -> 5-Phenyl-1,3-oxazinane-2,4-dione + NADH + H+ | cytosol | 1.1.1.1 | lli:uc509_1501 or pmic:NW74_00650 | -
alcophosphamide:NAD+ oxidoreductase | Aldophosphamide + NADH + H+ <-> Alcophosphamide + NAD | cytosol | 1.1.1.1 | lli:uc509_1501 or pmic:NW74_00650 | -

Genes: lli:uc509_1501, pmic:NW74_00650

Subsystem: Drug metabolism - cytochrome P450